NAD(+) biosynthesis in Carboxydocella thermautotrophica

Class: Cofactor biosynthesis. Proteins placed by automatic annotation (unreviewed entries).

Sub-pathway: iminoaspartate from L-aspartate (oxidase route)
Step 1 of 1: L-aspartate oxidase (EC 1.4.3.16). Genes: CFE_0098 (A0A2R4MWU1)
  L-aspartate + O2 = iminosuccinate + H2O2 [RHEA:25876]

Sub-pathway: quinolinate from iminoaspartate
Step 1 of 1: quinolinate synthase (EC 2.5.1.72). Genes: nadA (CFE_0097, A0A2R4MWX9)
  iminosuccinate + dihydroxyacetone phosphate = quinolinate + phosphate + 2 H2O + H(+) [RHEA:25888]

Sub-pathway: nicotinate D-ribonucleotide from quinolinate
Step 1 of 1: nicotinate-nucleotide diphosphorylase (carboxylating) (EC 2.4.2.19). Genes: CFE_0099 (A0A2R4MWT5)
  nicotinate beta-D-ribonucleotide + CO2 + diphosphate = quinolinate + 5-phospho-alpha-D-ribose 1-diphosphate + 2 H(+) [RHEA:12733]

Sub-pathway: deamido-NAD(+) from nicotinate D-ribonucleotide
Step 1 of 1: nicotinate-nucleotide adenylyltransferase (EC 2.7.7.18). Genes: nadD (CFE_0774, A0A2R4MYQ7)
  nicotinate beta-D-ribonucleotide + ATP + H(+) = deamido-NAD(+) + diphosphate [RHEA:22860]

Sub-pathway: NAD(+) from deamido-NAD(+) (L-Gln route)
Step 1 of 1: NAD(+) synthase (glutamine-hydrolyzing) (EC 6.3.5.1). Genes: nadE (CFE_2213, A0A2R4N2W9)
  deamido-NAD(+) + L-glutamine + ATP + H2O = L-glutamate + AMP + diphosphate + NAD(+) + H(+) [RHEA:24384]
